LPS lipid A biosynthesis in Clostridium pasteurianum BC1

Class: Bacterial outer membrane biogenesis. Proteins placed by automatic annotation (unreviewed entries).

Member: UDP-N-acetylglucosamine diphosphorylase (EC 2.7.7.23); glucosamine-1-phosphate N-acetyltransferase (EC 2.3.1.157). Genes: glmU (Clopa_4593, R4KC64)
  N-acetyl-alpha-D-glucosamine 1-phosphate + UTP + H(+) = UDP-N-acetyl-alpha-D-glucosamine + diphosphate [RHEA:13509]
  alpha-D-glucosamine 1-phosphate + acetyl-CoA = N-acetyl-alpha-D-glucosamine 1-phosphate + CoA + H(+) [RHEA:13725]
